Ubiquinone biosynthesis in Syntrophus aciditrophicus SB

Genome GCF_000013405.1 (Thermodesulfobacteriota); 2 of 9 orthologous groups present.

- UbiA, 4-hydroxybenzoate polyprenyltransferase (COG0382; EC 2.5.1.39): SYN_RS08540 (WP_011417689.1, 577 aa)
- UbiG, 2-polyprenyl-6-hydroxyphenol methylase (COG2227; EC 2.1.1.222): SYN_RS02025 (WP_011416337.1, 240 aa), SYN_RS09915 (WP_202943552.1, 296 aa), SYN_RS12440 (WP_011418525.1, 380 aa), SYN_RS12450 (WP_011418527.1, 408 aa)
Not found in this genome: UbiC (COG3161), UbiD (COG0043), UbiX (COG0163), UbiH (COG0654), AarF (COG0661), COQ7 (COG2941), COQ4 (COG5031)
